Organism: Elaeis guineensis
Source: MapMan bin assignment (PLAZA 5.0)

Enzyme MraY (2):
p5.00_sc00001_p0245, p5.00_sc00065_p0061

Enzyme MurG (3):
p5.00_sc00001_p0804, p5.00_sc00375_p0004, p5.00_sc00375_p0005

MapMan bin: Cell cycle organisation > organelle division > plastid division > peptidoglycan system > GlcNAc:UDP-N-acetylmuramic acid pentapeptide-PP-undecaprenol formation
Identifier: 13.6.1.8.3
Parent bin: Cell cycle organisation > organelle division > plastid division > peptidoglycan system
Child terms with annotated genes: Cell cycle organisation > organelle division > plastid division > peptidoglycan system > GlcNAc:UDP-N-acetylmuramic acid pentapeptide-PP-undecaprenol formation > enzyme MraY (2); Cell cycle organisation > organelle division > plastid division > peptidoglycan system > GlcNAc:UDP-N-acetylmuramic acid pentapeptide-PP-undecaprenol formation > enzyme MurG (3)
